D-myo-inositol (1,3,4)-trisphosphate biosynthesis in Ectocarpus crouaniorum
Subsystem of 16bestgem Ectocarpus crouaniorum 2c MALE, a genome-scale metabolic model of Ectocarpus crouaniorum. It holds 3 reactions and 12 genes.

reaction | equation | compartment | EC | gene rule | PMID
inositol-1,4,5-trisphosphate 3-kinase | D-myo-inositol (1,4,5)-trisphosphate + ATP -> H+ + D-myo-inositol (1,3,4,5)-tetrakisphosphate + ADP | cytosol | - | E_crouaniorum_2c_M_contig6_15505_1 | -
D-myo-Inositol 1,3,4,5-tetrakisphosphate 3-phosphohydrolase | D-myo-inositol (1,3,4,5)-tetrakisphosphate + H2O -> D-myo-inositol (1,4,5)-trisphosphate + phosphate | cytosol | - | (E_crouaniorum_2c_M_contig46_13228_1) or (E_crouaniorum_2c_M_contig6_15207_1) or (E_crouaniorum_2c_M_contig30_9348_1) | -
inositol-1,3,4,5-tetrakisphosphate 5-phosphatase | H2O + D-myo-inositol (1,3,4,5)-tetrakisphosphate -> D-myo-inositol (1,3,4)-trisphosphate + phosphate | cytosol | - | (E_crouaniorum_2c_M_contig36_10886_1) or (E_crouaniorum_2c_M_contig2_5392_1) or (E_crouaniorum_2c_M_contig2_5392_1 and E_crouaniorum_2c_M_contig3_8814_1 and E_crouaniorum_2c_M_contig2_5393_1) or (E_crouaniorum_2c_M_contig6_15440_1) or (E_crouaniorum_2c_M_contig2_5392_1 and E_crouaniorum_2c_M_contig2_5393_1) or (E_crouaniorum_2c_M_contig29_8647_1) or (E_crouaniorum_2c_M_contig5_14349_1) or (E_crouaniorum_2c_M_contig3_8814_1) or (E_crouaniorum_2c_M_contig26_7844_1) | -

Genes: E_crouaniorum_2c_M_contig6_15505_1, E_crouaniorum_2c_M_contig46_13228_1, E_crouaniorum_2c_M_contig6_15207_1, E_crouaniorum_2c_M_contig30_9348_1, E_crouaniorum_2c_M_contig36_10886_1, E_crouaniorum_2c_M_contig2_5392_1, E_crouaniorum_2c_M_contig3_8814_1, E_crouaniorum_2c_M_contig2_5393_1, E_crouaniorum_2c_M_contig6_15440_1, E_crouaniorum_2c_M_contig29_8647_1, E_crouaniorum_2c_M_contig5_14349_1, E_crouaniorum_2c_M_contig26_7844_1